Pathway: Arginine and proline metabolism - Fructobacillus americanaquae
KEGG pathway fru00330
Organism: Fructobacillus americanaquae (Prokaryotes > Bacteria > Bacilli > Fructobacillus)
Projected from a reference pathway through KEGG orthologs, so not all of it need apply to this organism.
Class: Metabolism > Amino acid metabolism

Proline biosynthesis, glutamate => proline (module M00015, complete in this genome)
Step 1: L-Glutamate => L-Glutamyl 5-phosphate. ATP + L-Glutamate <=> ADP + L-Glutamyl 5-phosphate (R00239, EC 2.7.2.11). Catalysed by glutamate 5-kinase: proB (M3M36_00565).
Step 2: L-Glutamyl 5-phosphate => L-Glutamate 5-semialdehyde. L-Glutamate 5-semialdehyde + Orthophosphate + NADP+ <=> L-Glutamyl 5-phosphate + NADPH + H+ (R03313, EC 1.2.1.41). Catalysed by glutamate-5-semialdehyde dehydrogenase: M3M36_00570.
Step 3: L-Glutamate 5-semialdehyde <=> (S)-1-Pyrroline-5-carboxylate. L-Glutamate 5-semialdehyde <=> (S)-1-Pyrroline-5-carboxylate + H2O (R03314). Non-enzymatic.
Step 4: (S)-1-Pyrroline-5-carboxylate <=> L-Proline. L-Proline + NADP+ <=> (S)-1-Pyrroline-5-carboxylate + NADPH + H+ (R01251, EC 1.5.1.2). Catalysed by pyrroline-5-carboxylate reductase: M3M36_00975.

Further reactions
- (S)-1-Pyrroline-5-carboxylate <=> L-Proline. L-Proline + NAD+ <=> (S)-1-Pyrroline-5-carboxylate + NADH + H+ (R01248, EC 1.5.1.2). Catalysed by pyrroline-5-carboxylate reductase: M3M36_00975.
- Putrescine => N-Acetylputrescine. Acetyl-CoA + Putrescine <=> CoA + N-Acetylputrescine (R01154, EC 2.3.1.57). Catalysed by diamine N-acetyltransferase: M3M36_02585.
- L-1-Pyrroline-3-hydroxy-5-carboxylate => Hydroxyproline. Hydroxyproline + NAD+ <=> L-1-Pyrroline-3-hydroxy-5-carboxylate + NADH + H+ (R03291, EC 1.5.1.2). Catalysed by pyrroline-5-carboxylate reductase: M3M36_00975.
- L-1-Pyrroline-3-hydroxy-5-carboxylate => Hydroxyproline. Hydroxyproline + NADP+ <=> L-1-Pyrroline-3-hydroxy-5-carboxylate + NADPH + H+ (R03293, EC 1.5.1.2). Catalysed by pyrroline-5-carboxylate reductase: M3M36_00975.

Modules complete in this genome
- Proline biosynthesis, glutamate => proline (M00015)
